Organism: Manihot esculenta
Source: CassavaCyc table of unknown date (computationally predicted pathway/genome database)

Reaction steps:
1. S-adenosyl-L-methionine + gibberellin A20 => methyl gibberellin A20 + S-adenosyl-L-homocysteine (EC 2.1.1)
   no enzyme is linked to this step in the database
2. S-adenosyl-L-methionine + gibberellin A34 => methyl gibberellin A34 + S-adenosyl-L-homocysteine (EC 2.1.1)
   enzyme: GA4 carboxyl methyltransferase, encoded by Manes.15G111600
3. S-adenosyl-L-methionine + gibberellin A9 => methyl gibberellin A9 + S-adenosyl-L-homocysteine (EC 2.1.1.275)
   enzyme: GA9 carboxyl methyltransferase, encoded by Manes.15G111600
4. S-adenosyl-L-methionine + gibberellin A4 => methyl gibberellin A4 + S-adenosyl-L-homocysteine (EC 2.1.1.276)
   enzyme: GA4 carboxyl methyltransferase, encoded by Manes.15G111600

Genes (1): Manes.15G111600

The pathway described above is: gibberellin inactivation II (methylation)

Identifier: PWY-6477
Synonyms: gibberellin carboxymethylation; gibberellin methylation
Pathway class: Gibberellin Degradation; Gibberellin Inactivation; Metabolic Clusters
Linked pathways: gibberellin A9 -> gibberellin biosynthesis I (non C-3, non C-13 hydroxylation); gibberellin A34 -> gibberellin inactivation I (2β-hydroxylation); gibberellin A4 -> gibberellin biosynthesis I (non C-3, non C-13 hydroxylation); gibberellin A20 -> gibberellin biosynthesis III (early C-13 hydroxylation)
Evidence in the reference record: experimental
References: PMID 17220201

Summary (from the reference record of this pathway):
General Background At the time of this review, over 130 fully characterized gibberellins (starting with GA1 [PMID 5638147]) have been identified in more than a hundred vascular plant species, seven bacteria and seven fungi [PMID 11986764]. Of these gibberellins only a few have biological activity. Many of the GAs identified early in the history of the discovery of these hormones are the ones which possess the highest biological activity. These include GA1, GA3, GA4, GA5, GA6 and GA7. GA1 is the most active GA for stem elongation in Zea mays and Pisum sativum, while GA4 is the most active GA in Cucurbitaceae and in Arabidopsis thaliana. GA3 (gibberellic acid), on the other hand, has been identified in more than 40 plants and is the major GA in the fungus Gibberella fujikuroi. GA3 is used commercially to promote seed germination, stem elongation and fruit growth [PMID 12475622]. Gibberellins are diterpenes which, in higher plants, are synthesized in the plastids from glyceraldehyde-3-phosphate and pyruvate via the isopentenyl diphosphate (IPP). They all have either 19 or 20 carbon units grouped into either four or five ring systems (see C20 skeleton and C19 skeleton, respectively). Active gibberellins show many physiological effects, each depending on the type of gibberellin present as well as the species of plant. Some of the physiological processes stimulated by gibberellins are: i) stimulation of stem elongation by stimulating cell division and elongation, ii) stimulation of bolting/flowering in response to long days, iii) interruption of seed dormancy in plants requiring stratification or light to induce germination, iv) stimulation of enzyme production (α-amylases) in germinating cereal grains for mobilization of seed reserves, v) induction of maleness in dioecious flowers (sex expression), vi) parthenocarpic (seedless) fruit development, and vii) delay of senescence in leaves and citrus fruits. Given the important roles that GAs play in plant growth and development, several levels of regulation are used to carefully control the level and types of bioactive GAs present in various tissues. Direct chemical modifications to gibberellins including oxidation (see gibberellin inactivation I (2β-hydroxylation), ([PMID 12481092, 10200325], et al.)), epoxidation (see gibberellin inactivation III (epoxidation)) and methylation (this pathway) [PMID 17220201] may be used to reduce the levels of bioactive GAs. About This Pathway Gibberellin methylation is believed to inactivate bioactive GAs and to lead to their further catabolism [PMID 17220201]. The existence of this pathway is supported by the identification of two enzymes from Arabidopsis, GAMT1 and GAMT2, that can catalyze GA methylation in vitro [PMID 17220201]. Although no methylated forms of GA have been detected in Arabidopsis plants to date, over-expression of the enzymes reduced the levels of active GAs while a gamt1 gamt2 double mutant had elevated levels of bioactive GAs arguing that these enzymes do play a role in gibberellin metabolism in vivo. In addition, there is evidence for the existence of methylated GAs as these have been observed in at least one plant species, namely, the fern Lygodium circinatum [PMID 12226326]. Although gibberellins are produced by a number of fungi (for example, see gibberellin biosynthesis IV (Gibberella fujikuroi)) and bacteria, there is no evidence to date of GA methyl ester formation in these species, and it may be unlikely to occur in organisms where GA does not play a role as an endogenous signaling molecule that needs to be selectively inactivated [PMID 19560174]. Several lines of evidence suggest that GA methyl esters are not biologically active. Importantly, direct application of exogenous GA methyl esters are not nearly as effective at inducing GA-mediated biological responses as non-methylated GAs in several plant species including Arabidopsis thaliana [PMID 9701576]. In addition, the putative GA receptor in rice, GID1, does not bind to GA methyl esters significantly [PMID 16193045]. On the other hand, in some assays, methyl or dimethyl-GAs appear to cause biological responses [PMID 12226326]. It is possible that specific GA methyl esters will have different biological activities in different species. The role of GA methylation in various plant processes will also depend on the tissues and organs in which this process occurs. In Arabidopsis, expression of the two GA carboxymethyl transferases is largely limited to siliques during the later stages of development indicating that methylation of GAs might play a limited role in other GA-regulated processes that occur in other organs or in different developmental stages [PMID 17220201]. Additional studies on different plant species will reveal if expression during seed development is a generalized trend or if this expression pattern is limited to Arabidopsis thaliana. Several other plant hormones including jasmonic acid and salicylic acid may be reversibly methylated and later demethylated to be reactivated. There is no evidence to date that GA methyl esters can be cleaved by methylesterases, but, it is interesting to note that the GID1 receptor in rice is part of the superfamily that includes the methyl salicylate and methyl jasmonate methylesterases [PMID 17220201, 16193045].
